Organism: Setaria italica
Source: MapMan bin assignment (PLAZA 5.0)

Genes assigned to this bin (1):
- Seita.9G177900

MapMan bin: Redox homeostasis > ascorbate-based redox regulation > ascorbate metabolism > L-galactose biosynthesis pathway > L-galactose-1-phosphate phosphatase (VTC4)
Identifier: 10.5.6.1.6
Parent bin: Redox homeostasis > ascorbate-based redox regulation > ascorbate metabolism > L-galactose biosynthesis pathway
